Pathway: Inositol phosphate metabolism - Pantoea rwandensis
KEGG pathway kln00562
Organism: Pantoea rwandensis (Prokaryotes > Bacteria > Enterobacteria > Pantoea)
Genes are placed on KEGG's reference pathway by orthology. The organism may not use every step.
Class: Metabolism > Carbohydrate metabolism

Reactions
  1D-myo-Inositol 3-phosphate => myo-Inositol. 1D-myo-Inositol 3-phosphate + H2O <=> myo-Inositol + Orthophosphate (R01187, EC 3.1.3.25). Catalysed by myo-inositol-1(or 4)-monophosphatase: LH22_07830, LH22_17740.
  Inositol 1-phosphate => myo-Inositol. Inositol 1-phosphate + H2O <=> myo-Inositol + Orthophosphate (R01185, EC 3.1.3.25). Catalysed by myo-inositol-1(or 4)-monophosphatase: LH22_07830, LH22_17740.
  myo-Inositol <=> 2,4,6/3,5-Pentahydroxycyclohexanone. myo-Inositol + NAD+ <=> 2,4,6/3,5-Pentahydroxycyclohexanone + NADH + H+ (R01183, EC 1.1.1.18). Catalysed by myo-inositol 2-dehydrogenase / D-chiro-inositol 1-dehydrogenase: LH22_00265, LH22_00300, LH22_03730, LH22_05855.
  2,4,6/3,5-Pentahydroxycyclohexanone <=> 3D-3,5/4-Trihydroxycyclohexane-1,2-dione. 2,4,6/3,5-Pentahydroxycyclohexanone <=> 3D-3,5/4-Trihydroxycyclohexane-1,2-dione + H2O (R02782, EC 4.2.1.44). Catalysed by inosose dehydratase: LH22_00245, LH22_03735.
  3D-3,5/4-Trihydroxycyclohexane-1,2-dione => 5-Deoxy-D-glucuronate. 3D-3,5/4-Trihydroxycyclohexane-1,2-dione + H2O <=> 5-Deoxy-D-glucuronate (R08603, EC 3.7.1.22). Catalysed by 3D-(3,5/4)-trihydroxycyclohexane-1,2-dione acylhydrolase (decyclizing): LH22_03725.
  5-Deoxy-D-glucuronate <=> 2-Deoxy-5-keto-D-gluconic acid (R08503, EC 5.3.1.30). Catalysed by 5-deoxy-glucuronate isomerase: LH22_03710.
  2-Deoxy-5-keto-D-gluconic acid => 2-Deoxy-5-keto-D-gluconic acid 6-phosphate. 2-Deoxy-5-keto-D-gluconic acid + ATP <=> 2-Deoxy-5-keto-D-gluconic acid 6-phosphate + ADP (R05661, EC 2.7.1.92). Catalysed by 5-dehydro-2-deoxygluconokinase: LH22_03720.
  3-Oxopropanoate => Acetyl-CoA. 3-Oxopropanoate + CoA + NAD+ <=> Acetyl-CoA + CO2 + NADH + H+ (R00705, EC 1.2.1.18, 1.2.1.27). Catalysed by malonate-semialdehyde dehydrogenase (acetylating) / methylmalonate-semialdehyde dehydrogenase: LH22_03705.
  3-Oxopropanoate => Acetyl-CoA. 3-Oxopropanoate + CoA + NADP+ <=> Acetyl-CoA + CO2 + NADPH + H+ (R00706, EC 1.2.1.18). Catalysed by malonate-semialdehyde dehydrogenase (acetylating) / methylmalonate-semialdehyde dehydrogenase: LH22_03705.
  Glycerone phosphate => D-Glyceraldehyde 3-phosphate. D-Glyceraldehyde 3-phosphate <=> Glycerone phosphate (R01015, EC 5.3.1.1). Catalysed by triosephosphate isomerase (TIM): LH22_02925.
  myo-Inositol 4-phosphate => myo-Inositol. myo-Inositol 4-phosphate + H2O <=> myo-Inositol + Orthophosphate (R01186, EC 3.1.3.25). Catalysed by myo-inositol-1(or 4)-monophosphatase: LH22_07830, LH22_17740.
  1D-chiro-Inositol <=> 1-Keto-D-chiro-inositol. 1D-chiro-Inositol + NAD+ <=> 1-Keto-D-chiro-inositol + NADH + H+ (R09951, EC 1.1.1.369). Catalysed by myo-inositol 2-dehydrogenase / D-chiro-inositol 1-dehydrogenase: LH22_00265, LH22_00300, LH22_03730, LH22_05855.
  1-Keto-D-chiro-inositol <=> 2,4,6/3,5-Pentahydroxycyclohexanone (R09952, EC 5.3.99.11). Catalysed by 2-keto-myo-inositol isomerase: LH22_03700.
